MapMan bin: RNA biosynthesis > RNA polymerase III-dependent transcription > TFIIIf transcription factor heterodimer > large subunit
Species: Pisum sativum
Database: MapMan bin assignment (PLAZA 5.0)
Identifier: 15.4.6.2
Parent bin: RNA biosynthesis > RNA polymerase III-dependent transcription > TFIIIf transcription factor heterodimer

Genes assigned to this bin (3):
- Psat6g143720
- Psat3g167120
- Psat6g143520
